Chorismate biosynthesis in Bifidobacterium bohemicum DSM 22767

Class: Metabolic intermediate biosynthesis. Proteins placed by automatic annotation (unreviewed entries).

Sub-pathway: chorismate from D-erythrose 4-phosphate and phosphoenolpyruvate
Step 1 of 7: 3-deoxy-7-phosphoheptulonate synthase (EC 2.5.1.54). Genes: BBOH_1550 (A0A086ZE71), BBOH_1551 (A0A086ZE72)
  D-erythrose 4-phosphate + phosphoenolpyruvate + H2O = 7-phospho-2-dehydro-3-deoxy-D-arabino-heptonate + phosphate [RHEA:14717]
Step 2 of 7: 3-dehydroquinate synthase (EC 4.2.3.4); shikimate kinase (EC 2.7.1.71). Genes: aroK (BBOH_0241, A0A086ZJR9)
  7-phospho-2-dehydro-3-deoxy-D-arabino-heptonate = 3-dehydroquinate + phosphate [RHEA:21968]
  shikimate + ATP = 3-phosphoshikimate + ADP + H(+) [RHEA:13121]
Step 3 of 7: 3-dehydroquinate dehydratase (EC 4.2.1.10). Genes: aroQ (BBOH_0240, A0A086ZJR8)
  3-dehydroquinate = 3-dehydroshikimate + H2O [RHEA:21096]
Step 6 of 7: 3-phosphoshikimate 1-carboxyvinyltransferase (EC 2.5.1.19). Genes: aroA (BBOH_0279, A0A086ZJV7)
  3-phosphoshikimate + phosphoenolpyruvate = 5-O-(1-carboxyvinyl)-3-phosphoshikimate + phosphate [RHEA:21256]
Step 7 of 7: chorismate synthase (EC 4.2.3.5). Genes: aroC (BBOH_0242, A0A086ZJS0)
  5-O-(1-carboxyvinyl)-3-phosphoshikimate = chorismate + phosphate [RHEA:21020]
